Nicotinate and nicotinamide metabolism in Ignicoccus hospitalis KIN4/I
Subsystem of KBase model GCF_000017945.1, a genome-scale metabolic model of Ignicoccus hospitalis KIN4/I. It holds 12 reactions and 10 genes.
The model file names no subsystems; reactions are grouped by the subsystem or pathway that their identifiers have in BiGG, VMH, KEGG or MetaCyc, so a group may be only a fragment of its pathway.

1. L-aspartate:NAD+ oxidoreductase (deaminating), EC 1.4.1.21
   NAD + L-Aspartate -> NADH + 2 H+ + Iminoaspartate  (cytosol)
   Genes: IGNI_RS06975 and IGNI_RS04050
   KEGG R07410

2. glycerone phosphate:iminosuccinate alkyltransferase (cyclizing), EC 2.5.1.72
   Glycerone-phosphate + Iminoaspartate -> 2 H2O + Phosphate + Quinolinate  (cytosol)
   Genes: nadA [IGNI_RS03340]
   KEGG R04292

3. Nicotinate-nucleotide:pyrophosphate phosphoribosyltransferase (carboxylating), EC 2.4.2.19
   H+ + PRPP + Quinolinate -> CO2 + PPi + Nicotinate ribonucleotide  (cytosol)
   Genes: nadC [IGNI_RS06980]
   KEGG R03348

4. Nicotinate D-ribonucleotide:diphosphate phosphoribosyltransferase, EC 2.4.2.11
   PPi + Nicotinate ribonucleotide <-> PRPP + Niacin  (cytosol)
   Genes: IGNI_RS00125
   KEGG R01724

5. Nicotinate D-ribonucleoside:orthophosphate ribosyltransferase, EC 2.4.2.1
   Phosphate + Nicotinate D-ribonucleoside <-> H+ + Niacin + Ribose 1-phosphate  (cytosol)
   Genes: IGNI_RS01815
   KEGG R02295

6. N-Ribosylnicotinamide:orthophosphate ribosyltransferase, EC 2.4.2.1
   Phosphate + N-Ribosylnicotinamide <-> H+ + Nicotinamide + Ribose 1-phosphate  (cytosol)
   Genes: IGNI_RS01815
   KEGG R02294

7. Nicotinamide amidohydrolase, EC 3.5.1.19, 3.5.1.4
   H2O + Nicotinamide -> NH3 + Niacin  (cytosol)
   Genes: IGNI_RS06225
   KEGG R01268

8. Nicotinamide-D-ribonucleotide amidohydrolase, EC 3.5.1.42
   NH3 + Nicotinate ribonucleotide -> H2O + Nicotinamide ribonucleotide  (cytosol)
   KEGG R02322

9. ATP:nicotinamide-nucleotide adenylyltransferase, EC 2.7.7.1, 2.7.7.18
   ATP + Nicotinamide ribonucleotide <-> NAD + PPi  (cytosol)
   Genes: IGNI_RS04875
   KEGG R00137

10. L-aspartate:NADP+ oxidoreductase (deaminating), EC 1.4.1.21
   NADP + L-Aspartate -> NADPH + 2 H+ + Iminoaspartate  (cytosol)
   Genes: IGNI_RS06975 and IGNI_RS04050
   KEGG R07407

11. ATP:NAD+ 2'-phosphotransferase, EC 2.7.1.23
   ATP + NAD <-> NADP + ADP + H+  (cytosol)
   Genes: IGNI_RS02775
   KEGG R00104

12. deamido-NAD+:ammonia ligase (AMP-forming), EC 6.3.1.5, 6.3.5.1
   ATP + NH3 + Deamido-NAD -> NAD + PPi + AMP + 2 H+  (cytosol)
   Genes: IGNI_RS07220
   KEGG R00189